Organism: Triticum turgidum
Source: MapMan bin assignment (PLAZA 5.0)

Scaffold component (2):
TRITD7Bv1G086620, TRITD7Av1G117370

Component OHP1 (2):
TRITD6Av1G223680, TRITD6Bv1G224120

Component OHP2 (2):
TRITD3Av1G136510, TRITD3Bv1G124020

MapMan bin: Photosynthesis > photophosphorylation > photosystem II > assembly > HCF244-OHP assembly factor complex
Identifier: 1.1.1.3.7
Parent bin: Photosynthesis > photophosphorylation > photosystem II > assembly
Child terms with annotated genes: Photosynthesis > photophosphorylation > photosystem II > assembly > HCF244-OHP assembly factor complex > scaffold component HCF244 (2); Photosynthesis > photophosphorylation > photosystem II > assembly > HCF244-OHP assembly factor complex > component OHP1 (2); Photosynthesis > photophosphorylation > photosystem II > assembly > HCF244-OHP assembly factor complex > component OHP2 (2)
